# Propanoyl-CoA Degradation (SMP0645843)

Organism: Klebsiella pneumoniae MGH 78578
Category: Metabolite Pathway / Metabolic
Propagated by homology from SMP0002069

## Summary
The degradation of propanoyl-CoA starts with propanoyl-CoA undergoing a decarboxylase reaction by reacting with hydrogen carbonate and ATP resulting in the release of a phosphate, an ADP, a hydrogen ion and an S-methylmalonyl-CoA. This compound in turn reacts through an epimerase reaction resulting in the release of a R-methylmalonyl-CoA. This compound in turn can undergo a reversible reaction through a methylmalonyl-CoA mutase resulting in the release of a succinyl-CoA. This compound can be converted back to R-methylmalonyl-CoA through a methylmalonyl-CoA mutase. Methylmalonyl-CoA can then be converted into propanoyl-CoA through a methylmalonyl CoA decarboxylase . This compound in turn reacts with a succinate through a propionyl-CoA succinate CoA transferase resulting in the release of a propanoate and a succinyl-CoA.

## Compounds and other labels in the diagram
Adenosine diphosphate; Adenosine triphosphate; Adenosylcobalamin; Carbon dioxide; Hydrogen carbonate; Hydrogen Ion; Phosphate; Propionic acid; Propionyl-CoA; R-Methylmalonyl-CoA; S-Methylmalonyl-CoA; Succinic acid; Succinyl-CoA